S-adenosyl-L-methionine biosynthesis in Acetohalobium arabaticum DSM 5501

Class: Amino-acid biosynthesis. Proteins placed by automatic annotation (unreviewed entries).

Sub-pathway: S-adenosyl-L-methionine from L-methionine
Step 1 of 1: methionine adenosyltransferase (EC 2.5.1.6). Genes: metK (Acear_1444, D9QR13)
  L-methionine + ATP + H2O = S-adenosyl-L-methionine + phosphate + diphosphate [RHEA:21080]
